One subsystem of EMBL GEMs Lactobacillus vini DSM 20605, a genome-scale metabolic model of Lactobacillus vini DSM 20605: 12 reactions and 8 genes.
The model file names no subsystems; reactions are grouped by the subsystem or pathway that their identifiers have in BiGG, VMH, KEGG or MetaCyc, so a group may be only a fragment of its pathway.

1. Arabinose reductase, EC 1.1.1.2, 1.1.1.21
   L-Arabinose + H+ + NADPH <-> NADP+ + L Arabinitol  (cytosol)
   Genes: WP_010580435.1

2. Beta glucosidase  cellobiose, EC 3.2.1.21, 3.2.1.74
   H2O + Cellobiose -> 2 D-Glucose  (extracellular space)
   Genes: WP_026049533.1

3. Beta glucosidase  methyl alpha D glucoside, EC 3.2.1.21
   H2O + Alpha Methyl D glucoside -> D-Glucose + Methanol  (extracellular space)
   Genes: WP_026049533.1

4. Beta glucosidase, EC 3.2.1.21
   H2O + Beta Methylglucoside -> D-Glucose + Methanol  (extracellular space)
   Genes: WP_026049533.1

5. FORAMD, EC 3.5.1.49
   H2O + Formamide -> Formate + Ammonium  (cytosol)

6. Glyoxalate carboligase, EC 4.1.1.47
   2 Glyoxylate + H+ -> CO2 + 2 Hydroxy 3 oxopropanoate  (cytosol)
   Genes: WP_010581177.1

7. 2 hydroxy 3 oxopropionate reductase  NAD, EC 1.1.1, 1.1.1.60
   (R)-Glycerate + NAD+ <-> H+ + NADH + 2 Hydroxy 3 oxopropanoate  (cytosol)
   Genes: WP_050999196.1

8. Gluconokinase, EC 2.7.1.12
   ATP + D Gluconate -> 6-Phospho-D-gluconate + ADP + H+  (cytosol)
   Genes: WP_010580566.1

9. Methyl cis aconitase
   2-Methylcitrate <-> Methylisocitrate  (cytosol)

10. Maltodextrin glucosidase  dextrin
   2 H2O + Dextrin -> 2 D-Glucose  (cytosol)
   Genes: WP_010580454.1

11. B phosphoglucomutase, EC 5.4.2.6
   Beta D glucose 6 phosphate <-> Beta D Glucose 1 phosphate  (cytosol)
   Genes: WP_010580422.1

12. Salicin 6 phosphate glucohydrolase, EC 3.2.1.86
   H2O + Salicin 6-phosphate -> D-Glucose 6-phosphate + 2 Hydroxymethyl phenol  (cytosol)
   Genes: WP_010581541.1

Genes: WP_010580435.1, WP_026049533.1, WP_010581177.1, WP_010580566.1, WP_050999196.1, WP_010580454.1, WP_010580422.1, WP_010581541.1

Subsystem: Carbohydrates and related molecules